Organism: Kozakia baliensis. Proteins placed by automatic annotation (unreviewed entries).

Member: glucosamine-1-phosphate N-acetyltransferase (EC 2.3.1.157); UDP-N-acetylglucosamine diphosphorylase (EC 2.7.7.23). Genes: glmU (A0U89_07450, A0A1D8UTN4)
  alpha-D-glucosamine 1-phosphate + acetyl-CoA = N-acetyl-alpha-D-glucosamine 1-phosphate + CoA + H(+) [RHEA:13725]
  N-acetyl-alpha-D-glucosamine 1-phosphate + UTP + H(+) = UDP-N-acetyl-alpha-D-glucosamine + diphosphate [RHEA:13509]
Member: UDP-3-O-(3-hydroxymyristoyl)glucosamine N-acyltransferase (EC 2.3.1.191). Genes: lpxD (A0U89_03370, A0A1D8UWS6)
  a UDP-3-O-[(3R)-3-hydroxyacyl]-alpha-D-glucosamine + a (3R)-hydroxyacyl-[ACP] = a UDP-2-N,3-O-bis[(3R)-3-hydroxyacyl]-alpha-D-glucosamine + holo-[ACP] + H(+) [RHEA:53836]
Member: lipid-A-disaccharide synthase (EC 2.4.1.182). Genes: lpxB (A0U89_09070, A0A1D8UUT1)
  a lipid X + a UDP-2-N,3-O-bis[(3R)-3-hydroxyacyl]-alpha-D-glucosamine = a lipid A disaccharide + UDP + H(+) [RHEA:67828]

Pathway: LPS lipid A biosynthesis (bacterial outer membrane biogenesis) in Kozakia baliensis.
